GDP-L-fucose biosynthesis via de novo pathway in Lachnotalea glycerini

Class: Nucleotide-sugar biosynthesis. Proteins placed by automatic annotation (unreviewed entries).

Sub-pathway: GDP-L-fucose from GDP-alpha-D-mannose
Step 2 of 2: GDP-L-fucose synthase (EC 1.1.1.271). Genes: fcl (CG710_009190, A0A255I5G9), fcl (CG710_013920, A0A371JCU5)
  GDP-beta-L-fucose + NADP(+) = GDP-4-dehydro-alpha-D-rhamnose + NADPH + H(+) [RHEA:18885]
